Organism: Solanum melongena
Source: PlantRegMap (part 5 of 6)
Method: promoter scan with the factor's binding motif, no further support

Genes with the motif in their promoter, continued:
Sme2.5_05495.1_g00003.1, Sme2.5_05496.1_g00001.1, Sme2.5_05497.1_g00003.1, Sme2.5_05498.1_g00004.1, Sme2.5_05502.1_g00005.1, Sme2.5_05503.1_g00003.1, Sme2.5_05508.1_g00001.1, Sme2.5_05508.1_g00003.1, Sme2.5_05514.1_g00003.1, Sme2.5_05517.1_g00008.1, Sme2.5_05519.1_g00003.1, Sme2.5_05519.1_g00004.1, Sme2.5_05520.1_g00001.1, Sme2.5_05524.1_g00001.1, Sme2.5_05525.1_g00001.1, Sme2.5_05529.1_g00003.1, Sme2.5_05531.1_g00002.1, Sme2.5_05533.1_g00006.1, Sme2.5_05534.1_g00001.1, Sme2.5_05536.1_g00003.1, Sme2.5_05539.1_g00001.1, Sme2.5_05542.1_g00001.1, Sme2.5_05544.1_g00007.1, Sme2.5_05545.1_g00002.1, Sme2.5_05546.1_g00001.1,
Sme2.5_05547.1_g00003.1, Sme2.5_05549.1_g00003.1, Sme2.5_05553.1_g00005.1, Sme2.5_05553.1_g00009.1, Sme2.5_05560.1_g00004.1, Sme2.5_05564.1_g00004.1, Sme2.5_05566.1_g00008.1, Sme2.5_05566.1_g00009.1, Sme2.5_05569.1_g00002.1, Sme2.5_05570.1_g00003.1, Sme2.5_05571.1_g00001.1, Sme2.5_05577.1_g00003.1, Sme2.5_05580.1_g00005.1, Sme2.5_05582.1_g00003.1, Sme2.5_05587.1_g00003.1, Sme2.5_05588.1_g00004.1, Sme2.5_05590.1_g00001.1, Sme2.5_05590.1_g00003.1, Sme2.5_05597.1_g00003.1, Sme2.5_05598.1_g00004.1, Sme2.5_05599.1_g00001.1, Sme2.5_05600.1_g00005.1, Sme2.5_05600.1_g00007.1, Sme2.5_05602.1_g00006.1, Sme2.5_05603.1_g00002.1,
Sme2.5_05607.1_g00004.1, Sme2.5_05612.1_g00003.1, Sme2.5_05618.1_g00002.1, Sme2.5_05619.1_g00002.1, Sme2.5_05622.1_g00001.1, Sme2.5_05624.1_g00001.1, Sme2.5_05625.1_g00002.1, Sme2.5_05626.1_g00001.1, Sme2.5_05627.1_g00002.1, Sme2.5_05632.1_g00001.1, Sme2.5_05633.1_g00003.1, Sme2.5_05641.1_g00004.1, Sme2.5_05644.1_g00001.1, Sme2.5_05646.1_g00001.1, Sme2.5_05658.1_g00002.1, Sme2.5_05661.1_g00001.1, Sme2.5_05662.1_g00002.1, Sme2.5_05669.1_g00001.1, Sme2.5_05669.1_g00002.1, Sme2.5_05670.1_g00001.1, Sme2.5_05671.1_g00003.1, Sme2.5_05676.1_g00004.1, Sme2.5_05676.1_g00007.1, Sme2.5_05678.1_g00003.1, Sme2.5_05684.1_g00004.1,
Sme2.5_05692.1_g00001.1, Sme2.5_05694.1_g00003.1, Sme2.5_05694.1_g00006.1, Sme2.5_05701.1_g00004.1, Sme2.5_05701.1_g00005.1, Sme2.5_05704.1_g00003.1, Sme2.5_05704.1_g00006.1, Sme2.5_05708.1_g00004.1, Sme2.5_05712.1_g00003.1, Sme2.5_05713.1_g00001.1, Sme2.5_05719.1_g00002.1, Sme2.5_05719.1_g00006.1, Sme2.5_05722.1_g00006.1, Sme2.5_05723.1_g00001.1, Sme2.5_05724.1_g00003.1, Sme2.5_05724.1_g00004.1, Sme2.5_05733.1_g00004.1, Sme2.5_05735.1_g00003.1, Sme2.5_05739.1_g00001.1, Sme2.5_05747.1_g00002.1, Sme2.5_05748.1_g00004.1, Sme2.5_05752.1_g00001.1, Sme2.5_05754.1_g00005.1, Sme2.5_05754.1_g00009.1, Sme2.5_05755.1_g00001.1,
Sme2.5_05756.1_g00006.1, Sme2.5_05758.1_g00002.1, Sme2.5_05761.1_g00003.1, Sme2.5_05764.1_g00003.1, Sme2.5_05765.1_g00001.1, Sme2.5_05768.1_g00001.1, Sme2.5_05768.1_g00002.1, Sme2.5_05768.1_g00003.1, Sme2.5_05769.1_g00003.1, Sme2.5_05774.1_g00003.1, Sme2.5_05775.1_g00002.1, Sme2.5_05776.1_g00005.1, Sme2.5_05778.1_g00001.1, Sme2.5_05785.1_g00006.1, Sme2.5_05786.1_g00003.1, Sme2.5_05786.1_g00004.1, Sme2.5_05790.1_g00004.1, Sme2.5_05794.1_g00005.1, Sme2.5_05794.1_g00008.1, Sme2.5_05796.1_g00004.1, Sme2.5_05804.1_g00003.1, Sme2.5_05811.1_g00003.1, Sme2.5_05811.1_g00004.1, Sme2.5_05812.1_g00006.1, Sme2.5_05813.1_g00004.1,
Sme2.5_05816.1_g00002.1, Sme2.5_05817.1_g00004.1, Sme2.5_05818.1_g00001.1, Sme2.5_05820.1_g00002.1, Sme2.5_05824.1_g00005.1, Sme2.5_05825.1_g00008.1, Sme2.5_05827.1_g00005.1, Sme2.5_05831.1_g00001.1, Sme2.5_05839.1_g00003.1, Sme2.5_05841.1_g00001.1, Sme2.5_05842.1_g00001.1, Sme2.5_05847.1_g00003.1, Sme2.5_05849.1_g00001.1, Sme2.5_05852.1_g00005.1, Sme2.5_05857.1_g00002.1, Sme2.5_05858.1_g00001.1, Sme2.5_05859.1_g00002.1, Sme2.5_05859.1_g00005.1, Sme2.5_05861.1_g00003.1, Sme2.5_05862.1_g00003.1, Sme2.5_05864.1_g00005.1, Sme2.5_05864.1_g00006.1, Sme2.5_05864.1_g00008.1, Sme2.5_05868.1_g00002.1, Sme2.5_05876.1_g00001.1,
Sme2.5_05876.1_g00003.1, Sme2.5_05878.1_g00005.1, Sme2.5_05879.1_g00002.1, Sme2.5_05882.1_g00001.1, Sme2.5_05882.1_g00003.1, Sme2.5_05882.1_g00004.1, Sme2.5_05887.1_g00005.1, Sme2.5_05889.1_g00001.1, Sme2.5_05892.1_g00002.1, Sme2.5_05893.1_g00007.1, Sme2.5_05903.1_g00003.1, Sme2.5_05906.1_g00001.1, Sme2.5_05907.1_g00005.1, Sme2.5_05910.1_g00001.1, Sme2.5_05910.1_g00002.1, Sme2.5_05915.1_g00003.1, Sme2.5_05916.1_g00001.1, Sme2.5_05917.1_g00001.1, Sme2.5_05917.1_g00003.1, Sme2.5_05922.1_g00005.1, Sme2.5_05925.1_g00006.1, Sme2.5_05926.1_g00002.1, Sme2.5_05929.1_g00001.1, Sme2.5_05940.1_g00001.1, Sme2.5_05940.1_g00004.1,
Sme2.5_05941.1_g00002.1, Sme2.5_05943.1_g00001.1, Sme2.5_05948.1_g00001.1, Sme2.5_05948.1_g00005.1, Sme2.5_05948.1_g00006.1, Sme2.5_05949.1_g00002.1, Sme2.5_05949.1_g00007.1, Sme2.5_05951.1_g00005.1, Sme2.5_05955.1_g00001.1, Sme2.5_05959.1_g00002.1, Sme2.5_05962.1_g00003.1, Sme2.5_05967.1_g00005.1, Sme2.5_05974.1_g00003.1, Sme2.5_05977.1_g00001.1, Sme2.5_05977.1_g00002.1, Sme2.5_05978.1_g00006.1, Sme2.5_05986.1_g00001.1, Sme2.5_05987.1_g00002.1, Sme2.5_05987.1_g00003.1, Sme2.5_05989.1_g00002.1, Sme2.5_05996.1_g00001.1, Sme2.5_05997.1_g00001.1, Sme2.5_05997.1_g00002.1, Sme2.5_05999.1_g00001.1, Sme2.5_06000.1_g00001.1,
Sme2.5_06000.1_g00002.1, Sme2.5_06004.1_g00004.1, Sme2.5_06008.1_g00004.1, Sme2.5_06013.1_g00003.1, Sme2.5_06021.1_g00001.1, Sme2.5_06021.1_g00002.1, Sme2.5_06028.1_g00003.1, Sme2.5_06030.1_g00003.1, Sme2.5_06033.1_g00003.1, Sme2.5_06034.1_g00003.1, Sme2.5_06034.1_g00005.1, Sme2.5_06036.1_g00002.1, Sme2.5_06050.1_g00003.1, Sme2.5_06050.1_g00004.1, Sme2.5_06054.1_g00002.1, Sme2.5_06056.1_g00003.1, Sme2.5_06058.1_g00001.1, Sme2.5_06064.1_g00002.1, Sme2.5_06066.1_g00004.1, Sme2.5_06066.1_g00008.1, Sme2.5_06068.1_g00002.1, Sme2.5_06070.1_g00002.1, Sme2.5_06072.1_g00001.1, Sme2.5_06073.1_g00001.1, Sme2.5_06075.1_g00002.1,
Sme2.5_06078.1_g00005.1, Sme2.5_06083.1_g00003.1, Sme2.5_06084.1_g00004.1, Sme2.5_06085.1_g00002.1, Sme2.5_06086.1_g00005.1, Sme2.5_06087.1_g00001.1, Sme2.5_06090.1_g00002.1, Sme2.5_06097.1_g00002.1, Sme2.5_06098.1_g00004.1, Sme2.5_06099.1_g00001.1, Sme2.5_06099.1_g00002.1, Sme2.5_06108.1_g00002.1, Sme2.5_06108.1_g00004.1, Sme2.5_06120.1_g00002.1, Sme2.5_06120.1_g00003.1, Sme2.5_06124.1_g00003.1, Sme2.5_06126.1_g00003.1, Sme2.5_06129.1_g00001.1, Sme2.5_06133.1_g00002.1, Sme2.5_06140.1_g00003.1, Sme2.5_06140.1_g00005.1, Sme2.5_06147.1_g00004.1, Sme2.5_06152.1_g00002.1, Sme2.5_06152.1_g00003.1, Sme2.5_06153.1_g00003.1,
Sme2.5_06155.1_g00005.1, Sme2.5_06156.1_g00002.1, Sme2.5_06157.1_g00002.1, Sme2.5_06159.1_g00002.1, Sme2.5_06169.1_g00001.1, Sme2.5_06170.1_g00001.1, Sme2.5_06171.1_g00001.1, Sme2.5_06171.1_g00002.1, Sme2.5_06179.1_g00001.1, Sme2.5_06182.1_g00002.1, Sme2.5_06185.1_g00003.1, Sme2.5_06187.1_g00001.1, Sme2.5_06187.1_g00002.1, Sme2.5_06194.1_g00003.1, Sme2.5_06195.1_g00006.1, Sme2.5_06195.1_g00007.1, Sme2.5_06198.1_g00005.1, Sme2.5_06199.1_g00001.1, Sme2.5_06204.1_g00004.1, Sme2.5_06205.1_g00002.1, Sme2.5_06214.1_g00006.1, Sme2.5_06217.1_g00001.1, Sme2.5_06223.1_g00005.1, Sme2.5_06227.1_g00004.1, Sme2.5_06227.1_g00005.1,
Sme2.5_06241.1_g00005.1, Sme2.5_06246.1_g00003.1, Sme2.5_06252.1_g00001.1, Sme2.5_06253.1_g00001.1, Sme2.5_06253.1_g00002.1, Sme2.5_06254.1_g00002.1, Sme2.5_06254.1_g00005.1, Sme2.5_06255.1_g00003.1, Sme2.5_06260.1_g00003.1, Sme2.5_06261.1_g00004.1, Sme2.5_06264.1_g00001.1, Sme2.5_06265.1_g00001.1, Sme2.5_06275.1_g00001.1, Sme2.5_06276.1_g00003.1, Sme2.5_06279.1_g00001.1, Sme2.5_06285.1_g00003.1, Sme2.5_06286.1_g00002.1, Sme2.5_06288.1_g00003.1, Sme2.5_06292.1_g00002.1, Sme2.5_06302.1_g00002.1, Sme2.5_06303.1_g00001.1, Sme2.5_06305.1_g00001.1, Sme2.5_06306.1_g00001.1, Sme2.5_06308.1_g00001.1, Sme2.5_06311.1_g00002.1,
Sme2.5_06315.1_g00003.1, Sme2.5_06317.1_g00001.1, Sme2.5_06317.1_g00002.1, Sme2.5_06317.1_g00006.1, Sme2.5_06320.1_g00002.1, Sme2.5_06321.1_g00003.1, Sme2.5_06323.1_g00002.1, Sme2.5_06324.1_g00005.1, Sme2.5_06327.1_g00001.1, Sme2.5_06330.1_g00002.1, Sme2.5_06332.1_g00005.1, Sme2.5_06333.1_g00001.1, Sme2.5_06334.1_g00006.1, Sme2.5_06342.1_g00002.1, Sme2.5_06345.1_g00001.1, Sme2.5_06347.1_g00003.1, Sme2.5_06354.1_g00001.1, Sme2.5_06356.1_g00002.1, Sme2.5_06362.1_g00001.1, Sme2.5_06363.1_g00003.1, Sme2.5_06363.1_g00008.1, Sme2.5_06364.1_g00002.1, Sme2.5_06368.1_g00001.1, Sme2.5_06370.1_g00003.1, Sme2.5_06378.1_g00001.1,
Sme2.5_06380.1_g00003.1, Sme2.5_06380.1_g00006.1, Sme2.5_06382.1_g00001.1, Sme2.5_06382.1_g00003.1, Sme2.5_06385.1_g00001.1, Sme2.5_06391.1_g00002.1, Sme2.5_06391.1_g00004.1, Sme2.5_06400.1_g00002.1, Sme2.5_06404.1_g00003.1, Sme2.5_06404.1_g00007.1, Sme2.5_06406.1_g00001.1, Sme2.5_06406.1_g00005.1, Sme2.5_06408.1_g00006.1, Sme2.5_06417.1_g00006.1, Sme2.5_06420.1_g00004.1, Sme2.5_06421.1_g00003.1, Sme2.5_06421.1_g00004.1, Sme2.5_06422.1_g00001.1, Sme2.5_06424.1_g00002.1, Sme2.5_06425.1_g00001.1, Sme2.5_06427.1_g00002.1, Sme2.5_06429.1_g00001.1, Sme2.5_06433.1_g00002.1, Sme2.5_06434.1_g00005.1, Sme2.5_06441.1_g00002.1,
Sme2.5_06445.1_g00005.1, Sme2.5_06447.1_g00001.1, Sme2.5_06447.1_g00002.1, Sme2.5_06448.1_g00001.1, Sme2.5_06452.1_g00002.1, Sme2.5_06455.1_g00004.1, Sme2.5_06455.1_g00005.1, Sme2.5_06456.1_g00002.1, Sme2.5_06463.1_g00001.1, Sme2.5_06463.1_g00003.1, Sme2.5_06467.1_g00002.1, Sme2.5_06471.1_g00001.1, Sme2.5_06472.1_g00003.1, Sme2.5_06478.1_g00003.1, Sme2.5_06478.1_g00004.1, Sme2.5_06479.1_g00003.1, Sme2.5_06484.1_g00003.1, Sme2.5_06484.1_g00005.1, Sme2.5_06484.1_g00007.1, Sme2.5_06484.1_g00010.1, Sme2.5_06484.1_g00012.1, Sme2.5_06486.1_g00001.1, Sme2.5_06487.1_g00005.1, Sme2.5_06489.1_g00001.1, Sme2.5_06493.1_g00001.1,
Sme2.5_06493.1_g00002.1, Sme2.5_06493.1_g00003.1, Sme2.5_06495.1_g00005.1, Sme2.5_06498.1_g00001.1, Sme2.5_06498.1_g00002.1, Sme2.5_06498.1_g00005.1, Sme2.5_06518.1_g00004.1, Sme2.5_06519.1_g00001.1, Sme2.5_06520.1_g00003.1, Sme2.5_06521.1_g00003.1, Sme2.5_06522.1_g00002.1, Sme2.5_06525.1_g00003.1, Sme2.5_06526.1_g00003.1, Sme2.5_06527.1_g00002.1, Sme2.5_06528.1_g00001.1, Sme2.5_06540.1_g00002.1, Sme2.5_06540.1_g00006.1, Sme2.5_06541.1_g00001.1, Sme2.5_06541.1_g00003.1, Sme2.5_06545.1_g00004.1, Sme2.5_06548.1_g00001.1, Sme2.5_06551.1_g00003.1, Sme2.5_06553.1_g00002.1, Sme2.5_06554.1_g00002.1, Sme2.5_06561.1_g00003.1,
Sme2.5_06564.1_g00004.1, Sme2.5_06568.1_g00001.1, Sme2.5_06572.1_g00004.1, Sme2.5_06575.1_g00002.1, Sme2.5_06589.1_g00008.1, Sme2.5_06596.1_g00001.1, Sme2.5_06598.1_g00003.1, Sme2.5_06599.1_g00001.1, Sme2.5_06603.1_g00002.1, Sme2.5_06608.1_g00002.1, Sme2.5_06608.1_g00003.1, Sme2.5_06608.1_g00004.1, Sme2.5_06610.1_g00005.1, Sme2.5_06621.1_g00002.1, Sme2.5_06624.1_g00002.1, Sme2.5_06626.1_g00002.1, Sme2.5_06626.1_g00004.1, Sme2.5_06630.1_g00006.1, Sme2.5_06632.1_g00005.1, Sme2.5_06636.1_g00003.1, Sme2.5_06639.1_g00002.1, Sme2.5_06640.1_g00005.1, Sme2.5_06643.1_g00001.1, Sme2.5_06644.1_g00002.1, Sme2.5_06644.1_g00003.1,
Sme2.5_06645.1_g00002.1, Sme2.5_06650.1_g00001.1, Sme2.5_06667.1_g00002.1, Sme2.5_06675.1_g00001.1, Sme2.5_06683.1_g00001.1, Sme2.5_06684.1_g00002.1, Sme2.5_06684.1_g00003.1, Sme2.5_06686.1_g00005.1, Sme2.5_06692.1_g00002.1, Sme2.5_06693.1_g00001.1, Sme2.5_06694.1_g00001.1, Sme2.5_06694.1_g00003.1, Sme2.5_06694.1_g00007.1, Sme2.5_06695.1_g00003.1, Sme2.5_06700.1_g00002.1, Sme2.5_06702.1_g00004.1, Sme2.5_06703.1_g00004.1, Sme2.5_06703.1_g00005.1, Sme2.5_06710.1_g00002.1, Sme2.5_06710.1_g00004.1, Sme2.5_06711.1_g00001.1, Sme2.5_06711.1_g00002.1, Sme2.5_06711.1_g00005.1, Sme2.5_06713.1_g00004.1, Sme2.5_06714.1_g00002.1,
Sme2.5_06714.1_g00003.1, Sme2.5_06716.1_g00004.1, Sme2.5_06719.1_g00001.1, Sme2.5_06721.1_g00005.1, Sme2.5_06728.1_g00002.1, Sme2.5_06728.1_g00008.1, Sme2.5_06733.1_g00001.1, Sme2.5_06742.1_g00002.1, Sme2.5_06742.1_g00003.1, Sme2.5_06747.1_g00002.1, Sme2.5_06752.1_g00003.1, Sme2.5_06753.1_g00003.1, Sme2.5_06759.1_g00003.1, Sme2.5_06764.1_g00001.1, Sme2.5_06773.1_g00003.1, Sme2.5_06773.1_g00005.1, Sme2.5_06785.1_g00004.1, Sme2.5_06789.1_g00001.1, Sme2.5_06790.1_g00001.1, Sme2.5_06797.1_g00002.1, Sme2.5_06798.1_g00008.1, Sme2.5_06800.1_g00002.1, Sme2.5_06804.1_g00003.1, Sme2.5_06806.1_g00002.1, Sme2.5_06807.1_g00002.1,
Sme2.5_06811.1_g00001.1, Sme2.5_06812.1_g00004.1, Sme2.5_06815.1_g00001.1, Sme2.5_06818.1_g00001.1, Sme2.5_06821.1_g00004.1, Sme2.5_06827.1_g00001.1, Sme2.5_06827.1_g00002.1, Sme2.5_06831.1_g00002.1, Sme2.5_06833.1_g00002.1, Sme2.5_06834.1_g00001.1, Sme2.5_06844.1_g00002.1, Sme2.5_06847.1_g00002.1, Sme2.5_06854.1_g00003.1, Sme2.5_06856.1_g00001.1, Sme2.5_06860.1_g00004.1, Sme2.5_06867.1_g00002.1, Sme2.5_06868.1_g00002.1, Sme2.5_06868.1_g00003.1, Sme2.5_06868.1_g00004.1, Sme2.5_06874.1_g00004.1, Sme2.5_06887.1_g00002.1, Sme2.5_06887.1_g00004.1, Sme2.5_06889.1_g00004.1, Sme2.5_06897.1_g00003.1, Sme2.5_06898.1_g00007.1,
Sme2.5_06900.1_g00002.1, Sme2.5_06904.1_g00004.1, Sme2.5_06908.1_g00002.1, Sme2.5_06908.1_g00003.1, Sme2.5_06910.1_g00004.1, Sme2.5_06911.1_g00004.1, Sme2.5_06916.1_g00001.1, Sme2.5_06916.1_g00004.1, Sme2.5_06919.1_g00003.1, Sme2.5_06919.1_g00004.1, Sme2.5_06920.1_g00004.1, Sme2.5_06930.1_g00004.1, Sme2.5_06933.1_g00005.1, Sme2.5_06940.1_g00002.1, Sme2.5_06947.1_g00001.1, Sme2.5_06953.1_g00003.1, Sme2.5_06955.1_g00003.1, Sme2.5_06956.1_g00004.1, Sme2.5_06963.1_g00001.1, Sme2.5_06963.1_g00002.1, Sme2.5_06963.1_g00003.1, Sme2.5_06963.1_g00004.1, Sme2.5_06964.1_g00003.1, Sme2.5_06965.1_g00002.1, Sme2.5_06967.1_g00002.1,
Sme2.5_06968.1_g00001.1, Sme2.5_06970.1_g00006.1, Sme2.5_06974.1_g00003.1, Sme2.5_06976.1_g00002.1, Sme2.5_06977.1_g00003.1, Sme2.5_06986.1_g00002.1, Sme2.5_06987.1_g00004.1, Sme2.5_06988.1_g00003.1, Sme2.5_06988.1_g00004.1, Sme2.5_06990.1_g00001.1, Sme2.5_06992.1_g00002.1, Sme2.5_06996.1_g00003.1, Sme2.5_06998.1_g00003.1, Sme2.5_06999.1_g00003.1, Sme2.5_07002.1_g00002.1, Sme2.5_07008.1_g00001.1, Sme2.5_07017.1_g00002.1, Sme2.5_07017.1_g00005.1, Sme2.5_07018.1_g00006.1, Sme2.5_07022.1_g00004.1, Sme2.5_07023.1_g00004.1, Sme2.5_07026.1_g00001.1, Sme2.5_07028.1_g00002.1, Sme2.5_07035.1_g00008.1, Sme2.5_07039.1_g00005.1,
Sme2.5_07041.1_g00002.1, Sme2.5_07044.1_g00002.1, Sme2.5_07048.1_g00002.1, Sme2.5_07048.1_g00003.1, Sme2.5_07051.1_g00003.1, Sme2.5_07055.1_g00008.1, Sme2.5_07055.1_g00009.1, Sme2.5_07055.1_g00010.1, Sme2.5_07055.1_g00012.1, Sme2.5_07064.1_g00002.1, Sme2.5_07069.1_g00002.1, Sme2.5_07069.1_g00003.1, Sme2.5_07071.1_g00002.1, Sme2.5_07076.1_g00002.1, Sme2.5_07077.1_g00003.1, Sme2.5_07079.1_g00001.1, Sme2.5_07084.1_g00005.1, Sme2.5_07085.1_g00002.1, Sme2.5_07090.1_g00001.1, Sme2.5_07093.1_g00002.1, Sme2.5_07093.1_g00003.1, Sme2.5_07100.1_g00002.1, Sme2.5_07102.1_g00001.1, Sme2.5_07104.1_g00003.1, Sme2.5_07111.1_g00002.1,
Sme2.5_07113.1_g00003.1, Sme2.5_07116.1_g00002.1, Sme2.5_07127.1_g00003.1, Sme2.5_07127.1_g00004.1, Sme2.5_07138.1_g00003.1, Sme2.5_07142.1_g00002.1, Sme2.5_07155.1_g00002.1, Sme2.5_07159.1_g00003.1, Sme2.5_07162.1_g00002.1, Sme2.5_07172.1_g00002.1, Sme2.5_07173.1_g00001.1, Sme2.5_07174.1_g00002.1, Sme2.5_07179.1_g00004.1, Sme2.5_07180.1_g00001.1, Sme2.5_07180.1_g00002.1, Sme2.5_07193.1_g00002.1, Sme2.5_07212.1_g00002.1, Sme2.5_07213.1_g00001.1, Sme2.5_07215.1_g00002.1, Sme2.5_07219.1_g00003.1, Sme2.5_07227.1_g00001.1, Sme2.5_07227.1_g00002.1, Sme2.5_07233.1_g00003.1, Sme2.5_07233.1_g00004.1, Sme2.5_07234.1_g00003.1,
Sme2.5_07237.1_g00004.1, Sme2.5_07240.1_g00002.1, Sme2.5_07244.1_g00001.1, Sme2.5_07256.1_g00001.1, Sme2.5_07257.1_g00003.1, Sme2.5_07257.1_g00004.1, Sme2.5_07257.1_g00006.1, Sme2.5_07258.1_g00003.1, Sme2.5_07259.1_g00005.1, Sme2.5_07264.1_g00001.1, Sme2.5_07267.1_g00004.1, Sme2.5_07276.1_g00004.1, Sme2.5_07276.1_g00005.1, Sme2.5_07281.1_g00002.1, Sme2.5_07288.1_g00002.1, Sme2.5_07298.1_g00001.1, Sme2.5_07299.1_g00004.1, Sme2.5_07304.1_g00001.1, Sme2.5_07309.1_g00002.1, Sme2.5_07313.1_g00003.1, Sme2.5_07318.1_g00001.1, Sme2.5_07325.1_g00002.1, Sme2.5_07326.1_g00003.1, Sme2.5_07327.1_g00002.1, Sme2.5_07328.1_g00002.1,
Sme2.5_07332.1_g00002.1, Sme2.5_07338.1_g00002.1, Sme2.5_07339.1_g00001.1, Sme2.5_07339.1_g00002.1, Sme2.5_07344.1_g00001.1, Sme2.5_07346.1_g00001.1, Sme2.5_07363.1_g00001.1, Sme2.5_07369.1_g00003.1, Sme2.5_07371.1_g00002.1, Sme2.5_07383.1_g00002.1, Sme2.5_07385.1_g00004.1, Sme2.5_07387.1_g00005.1, Sme2.5_07399.1_g00004.1, Sme2.5_07408.1_g00002.1, Sme2.5_07408.1_g00003.1, Sme2.5_07409.1_g00002.1, Sme2.5_07409.1_g00004.1, Sme2.5_07411.1_g00001.1, Sme2.5_07411.1_g00002.1, Sme2.5_07411.1_g00003.1, Sme2.5_07412.1_g00001.1, Sme2.5_07413.1_g00001.1, Sme2.5_07418.1_g00002.1, Sme2.5_07419.1_g00004.1, Sme2.5_07421.1_g00001.1,
Sme2.5_07421.1_g00002.1, Sme2.5_07422.1_g00001.1, Sme2.5_07424.1_g00004.1, Sme2.5_07433.1_g00002.1, Sme2.5_07434.1_g00003.1, Sme2.5_07436.1_g00001.1, Sme2.5_07436.1_g00002.1, Sme2.5_07436.1_g00004.1, Sme2.5_07438.1_g00006.1, Sme2.5_07438.1_g00007.1, Sme2.5_07446.1_g00003.1, Sme2.5_07450.1_g00003.1, Sme2.5_07454.1_g00002.1, Sme2.5_07459.1_g00001.1, Sme2.5_07462.1_g00004.1, Sme2.5_07464.1_g00003.1, Sme2.5_07465.1_g00002.1, Sme2.5_07467.1_g00002.1, Sme2.5_07472.1_g00002.1, Sme2.5_07472.1_g00003.1, Sme2.5_07474.1_g00001.1, Sme2.5_07475.1_g00001.1, Sme2.5_07475.1_g00002.1, Sme2.5_07476.1_g00001.1, Sme2.5_07482.1_g00001.1,
Sme2.5_07484.1_g00001.1, Sme2.5_07486.1_g00002.1, Sme2.5_07488.1_g00003.1, Sme2.5_07492.1_g00001.1, Sme2.5_07511.1_g00003.1, Sme2.5_07512.1_g00001.1, Sme2.5_07513.1_g00003.1, Sme2.5_07520.1_g00001.1, Sme2.5_07524.1_g00002.1, Sme2.5_07529.1_g00002.1, Sme2.5_07538.1_g00002.1, Sme2.5_07543.1_g00001.1, Sme2.5_07544.1_g00001.1, Sme2.5_07545.1_g00002.1, Sme2.5_07545.1_g00003.1, Sme2.5_07546.1_g00001.1, Sme2.5_07550.1_g00003.1, Sme2.5_07550.1_g00004.1, Sme2.5_07558.1_g00004.1, Sme2.5_07559.1_g00001.1, Sme2.5_07562.1_g00002.1, Sme2.5_07569.1_g00003.1, Sme2.5_07576.1_g00005.1, Sme2.5_07578.1_g00002.1, Sme2.5_07582.1_g00002.1,
Sme2.5_07583.1_g00003.1, Sme2.5_07583.1_g00004.1, Sme2.5_07586.1_g00004.1, Sme2.5_07594.1_g00002.1, Sme2.5_07595.1_g00002.1, Sme2.5_07596.1_g00001.1, Sme2.5_07597.1_g00001.1, Sme2.5_07616.1_g00001.1, Sme2.5_07620.1_g00003.1, Sme2.5_07625.1_g00001.1, Sme2.5_07630.1_g00004.1, Sme2.5_07632.1_g00002.1, Sme2.5_07635.1_g00004.1, Sme2.5_07639.1_g00002.1, Sme2.5_07645.1_g00003.1, Sme2.5_07649.1_g00002.1, Sme2.5_07649.1_g00004.1, Sme2.5_07664.1_g00002.1, Sme2.5_07666.1_g00001.1, Sme2.5_07670.1_g00005.1, Sme2.5_07675.1_g00004.1, Sme2.5_07682.1_g00004.1, Sme2.5_07682.1_g00005.1, Sme2.5_07684.1_g00002.1, Sme2.5_07691.1_g00001.1,
Sme2.5_07695.1_g00002.1, Sme2.5_07695.1_g00003.1, Sme2.5_07695.1_g00005.1, Sme2.5_07695.1_g00006.1, Sme2.5_07696.1_g00004.1, Sme2.5_07698.1_g00003.1, Sme2.5_07698.1_g00004.1, Sme2.5_07704.1_g00001.1, Sme2.5_07707.1_g00001.1, Sme2.5_07709.1_g00004.1, Sme2.5_07712.1_g00001.1, Sme2.5_07712.1_g00002.1, Sme2.5_07722.1_g00001.1, Sme2.5_07722.1_g00002.1, Sme2.5_07725.1_g00001.1, Sme2.5_07725.1_g00002.1, Sme2.5_07725.1_g00003.1, Sme2.5_07726.1_g00001.1, Sme2.5_07745.1_g00002.1, Sme2.5_07746.1_g00003.1, Sme2.5_07751.1_g00002.1, Sme2.5_07753.1_g00001.1, Sme2.5_07757.1_g00002.1, Sme2.5_07762.1_g00001.1, Sme2.5_07763.1_g00002.1,
Sme2.5_07770.1_g00001.1, Sme2.5_07770.1_g00002.1, Sme2.5_07771.1_g00006.1, Sme2.5_07771.1_g00010.1, Sme2.5_07773.1_g00001.1, Sme2.5_07774.1_g00004.1, Sme2.5_07776.1_g00002.1, Sme2.5_07783.1_g00002.1, Sme2.5_07784.1_g00002.1, Sme2.5_07786.1_g00002.1, Sme2.5_07787.1_g00002.1, Sme2.5_07789.1_g00002.1, Sme2.5_07789.1_g00007.1, Sme2.5_07798.1_g00004.1, Sme2.5_07804.1_g00001.1, Sme2.5_07809.1_g00002.1, Sme2.5_07814.1_g00003.1, Sme2.5_07821.1_g00003.1, Sme2.5_07833.1_g00002.1, Sme2.5_07836.1_g00004.1, Sme2.5_07849.1_g00001.1, Sme2.5_07853.1_g00003.1, Sme2.5_07857.1_g00001.1, Sme2.5_07857.1_g00002.1, Sme2.5_07858.1_g00001.1,
Sme2.5_07876.1_g00001.1, Sme2.5_07878.1_g00004.1, Sme2.5_07883.1_g00001.1, Sme2.5_07889.1_g00002.1, Sme2.5_07897.1_g00003.1, Sme2.5_07905.1_g00001.1, Sme2.5_07915.1_g00002.1, Sme2.5_07919.1_g00003.1, Sme2.5_07920.1_g00001.1, Sme2.5_07921.1_g00002.1, Sme2.5_07922.1_g00002.1, Sme2.5_07925.1_g00001.1, Sme2.5_07926.1_g00001.1, Sme2.5_07926.1_g00002.1, Sme2.5_07926.1_g00003.1, Sme2.5_07944.1_g00002.1, Sme2.5_07945.1_g00003.1, Sme2.5_07946.1_g00001.1, Sme2.5_07949.1_g00003.1, Sme2.5_07955.1_g00001.1, Sme2.5_07959.1_g00002.1, Sme2.5_07968.1_g00001.1, Sme2.5_07973.1_g00004.1, Sme2.5_07977.1_g00002.1, Sme2.5_07978.1_g00001.1,
Sme2.5_07985.1_g00004.1, Sme2.5_07991.1_g00002.1, Sme2.5_08000.1_g00006.1, Sme2.5_08000.1_g00008.1, Sme2.5_08001.1_g00004.1, Sme2.5_08003.1_g00003.1, Sme2.5_08003.1_g00004.1, Sme2.5_08004.1_g00003.1, Sme2.5_08006.1_g00001.1, Sme2.5_08015.1_g00003.1, Sme2.5_08015.1_g00005.1, Sme2.5_08018.1_g00001.1, Sme2.5_08019.1_g00003.1, Sme2.5_08034.1_g00002.1, Sme2.5_08039.1_g00001.1, Sme2.5_08042.1_g00001.1, Sme2.5_08056.1_g00001.1, Sme2.5_08063.1_g00001.1, Sme2.5_08069.1_g00003.1, Sme2.5_08075.1_g00002.1, Sme2.5_08087.1_g00004.1, Sme2.5_08088.1_g00003.1, Sme2.5_08091.1_g00001.1, Sme2.5_08101.1_g00002.1, Sme2.5_08103.1_g00003.1,
Sme2.5_08105.1_g00003.1, Sme2.5_08122.1_g00002.1, Sme2.5_08128.1_g00003.1, Sme2.5_08136.1_g00004.1, Sme2.5_08136.1_g00006.1, Sme2.5_08142.1_g00002.1, Sme2.5_08143.1_g00003.1, Sme2.5_08150.1_g00001.1, Sme2.5_08157.1_g00002.1, Sme2.5_08163.1_g00003.1, Sme2.5_08168.1_g00001.1, Sme2.5_08170.1_g00003.1, Sme2.5_08171.1_g00001.1, Sme2.5_08173.1_g00002.1, Sme2.5_08184.1_g00002.1, Sme2.5_08184.1_g00003.1, Sme2.5_08186.1_g00003.1, Sme2.5_08187.1_g00003.1, Sme2.5_08201.1_g00002.1, Sme2.5_08205.1_g00001.1, Sme2.5_08208.1_g00001.1, Sme2.5_08211.1_g00003.1, Sme2.5_08220.1_g00002.1, Sme2.5_08221.1_g00004.1, Sme2.5_08226.1_g00002.1,
Sme2.5_08229.1_g00001.1, Sme2.5_08231.1_g00005.1, Sme2.5_08232.1_g00002.1, Sme2.5_08233.1_g00003.1, Sme2.5_08243.1_g00003.1, Sme2.5_08253.1_g00005.1, Sme2.5_08257.1_g00001.1, Sme2.5_08257.1_g00002.1, Sme2.5_08259.1_g00002.1, Sme2.5_08274.1_g00002.1, Sme2.5_08290.1_g00004.1, Sme2.5_08291.1_g00004.1, Sme2.5_08297.1_g00001.1, Sme2.5_08299.1_g00004.1, Sme2.5_08309.1_g00003.1, Sme2.5_08309.1_g00005.1, Sme2.5_08313.1_g00004.1, Sme2.5_08315.1_g00002.1, Sme2.5_08315.1_g00004.1, Sme2.5_08318.1_g00004.1, Sme2.5_08323.1_g00003.1, Sme2.5_08324.1_g00001.1, Sme2.5_08325.1_g00002.1, Sme2.5_08327.1_g00002.1, Sme2.5_08331.1_g00001.1,
Sme2.5_08341.1_g00001.1, Sme2.5_08343.1_g00005.1, Sme2.5_08344.1_g00003.1, Sme2.5_08352.1_g00002.1, Sme2.5_08353.1_g00001.1, Sme2.5_08354.1_g00003.1, Sme2.5_08356.1_g00002.1, Sme2.5_08372.1_g00002.1, Sme2.5_08379.1_g00004.1, Sme2.5_08381.1_g00001.1, Sme2.5_08389.1_g00001.1, Sme2.5_08390.1_g00002.1, Sme2.5_08408.1_g00002.1, Sme2.5_08408.1_g00003.1, Sme2.5_08411.1_g00002.1, Sme2.5_08418.1_g00002.1, Sme2.5_08418.1_g00003.1, Sme2.5_08418.1_g00004.1, Sme2.5_08426.1_g00002.1, Sme2.5_08427.1_g00001.1, Sme2.5_08430.1_g00002.1, Sme2.5_08430.1_g00003.1, Sme2.5_08431.1_g00001.1, Sme2.5_08438.1_g00001.1, Sme2.5_08458.1_g00001.1,
Sme2.5_08461.1_g00001.1, Sme2.5_08462.1_g00002.1, Sme2.5_08471.1_g00002.1, Sme2.5_08472.1_g00001.1, Sme2.5_08473.1_g00002.1, Sme2.5_08480.1_g00004.1, Sme2.5_08481.1_g00002.1, Sme2.5_08481.1_g00003.1, Sme2.5_08484.1_g00003.1, Sme2.5_08486.1_g00002.1, Sme2.5_08491.1_g00002.1, Sme2.5_08495.1_g00003.1, Sme2.5_08501.1_g00001.1, Sme2.5_08504.1_g00003.1, Sme2.5_08506.1_g00003.1, Sme2.5_08507.1_g00002.1, Sme2.5_08507.1_g00003.1, Sme2.5_08514.1_g00002.1, Sme2.5_08514.1_g00003.1, Sme2.5_08519.1_g00002.1, Sme2.5_08519.1_g00003.1, Sme2.5_08522.1_g00005.1, Sme2.5_08524.1_g00001.1, Sme2.5_08533.1_g00001.1, Sme2.5_08538.1_g00001.1,
Sme2.5_08549.1_g00001.1, Sme2.5_08552.1_g00002.1, Sme2.5_08555.1_g00005.1, Sme2.5_08560.1_g00002.1, Sme2.5_08561.1_g00002.1, Sme2.5_08565.1_g00003.1, Sme2.5_08569.1_g00004.1, Sme2.5_08572.1_g00001.1, Sme2.5_08580.1_g00001.1, Sme2.5_08585.1_g00002.1, Sme2.5_08600.1_g00003.1, Sme2.5_08610.1_g00002.1, Sme2.5_08611.1_g00004.1, Sme2.5_08611.1_g00005.1, Sme2.5_08614.1_g00004.1, Sme2.5_08618.1_g00003.1, Sme2.5_08627.1_g00001.1, Sme2.5_08629.1_g00002.1, Sme2.5_08638.1_g00003.1, Sme2.5_08639.1_g00002.1, Sme2.5_08644.1_g00002.1, Sme2.5_08653.1_g00002.1, Sme2.5_08654.1_g00001.1, Sme2.5_08654.1_g00002.1, Sme2.5_08654.1_g00004.1,
Sme2.5_08655.1_g00003.1, Sme2.5_08661.1_g00001.1, Sme2.5_08663.1_g00005.1, Sme2.5_08672.1_g00001.1, Sme2.5_08672.1_g00002.1, Sme2.5_08675.1_g00001.1, Sme2.5_08679.1_g00001.1, Sme2.5_08686.1_g00005.1, Sme2.5_08696.1_g00001.1, Sme2.5_08697.1_g00002.1, Sme2.5_08705.1_g00001.1, Sme2.5_08706.1_g00001.1, Sme2.5_08712.1_g00001.1, Sme2.5_08713.1_g00001.1, Sme2.5_08713.1_g00004.1, Sme2.5_08719.1_g00002.1, Sme2.5_08730.1_g00001.1, Sme2.5_08741.1_g00002.1, Sme2.5_08745.1_g00001.1, Sme2.5_08755.1_g00001.1, Sme2.5_08755.1_g00003.1, Sme2.5_08767.1_g00003.1, Sme2.5_08770.1_g00002.1, Sme2.5_08774.1_g00003.1, Sme2.5_08774.1_g00004.1,
Sme2.5_08775.1_g00004.1, Sme2.5_08793.1_g00003.1, Sme2.5_08800.1_g00003.1, Sme2.5_08806.1_g00002.1, Sme2.5_08807.1_g00005.1, Sme2.5_08813.1_g00002.1, Sme2.5_08823.1_g00001.1, Sme2.5_08824.1_g00002.1, Sme2.5_08834.1_g00001.1, Sme2.5_08838.1_g00001.1, Sme2.5_08838.1_g00003.1, Sme2.5_08845.1_g00001.1, Sme2.5_08847.1_g00001.1, Sme2.5_08852.1_g00002.1, Sme2.5_08857.1_g00004.1, Sme2.5_08864.1_g00001.1, Sme2.5_08877.1_g00001.1, Sme2.5_08877.1_g00003.1, Sme2.5_08880.1_g00003.1, Sme2.5_08883.1_g00004.1, Sme2.5_08898.1_g00001.1, Sme2.5_08909.1_g00008.1, Sme2.5_08916.1_g00006.1, Sme2.5_08920.1_g00004.1, Sme2.5_08923.1_g00003.1,
Sme2.5_08926.1_g00001.1, Sme2.5_08936.1_g00001.1, Sme2.5_08940.1_g00002.1, Sme2.5_08941.1_g00002.1, Sme2.5_08944.1_g00001.1, Sme2.5_08944.1_g00002.1, Sme2.5_08949.1_g00003.1, Sme2.5_08950.1_g00006.1, Sme2.5_08950.1_g00007.1, Sme2.5_08951.1_g00004.1, Sme2.5_08953.1_g00001.1, Sme2.5_08959.1_g00004.1, Sme2.5_08966.1_g00003.1, Sme2.5_08973.1_g00001.1, Sme2.5_08973.1_g00004.1, Sme2.5_08978.1_g00002.1, Sme2.5_08979.1_g00002.1, Sme2.5_08992.1_g00001.1, Sme2.5_08992.1_g00004.1, Sme2.5_08995.1_g00003.1, Sme2.5_08997.1_g00002.1, Sme2.5_08999.1_g00001.1, Sme2.5_09002.1_g00002.1, Sme2.5_09005.1_g00001.1, Sme2.5_09007.1_g00003.1,
Sme2.5_09010.1_g00001.1, Sme2.5_09011.1_g00003.1, Sme2.5_09021.1_g00001.1, Sme2.5_09031.1_g00002.1, Sme2.5_09037.1_g00001.1, Sme2.5_09039.1_g00001.1, Sme2.5_09040.1_g00001.1, Sme2.5_09040.1_g00002.1, Sme2.5_09043.1_g00001.1, Sme2.5_09052.1_g00002.1, Sme2.5_09059.1_g00002.1, Sme2.5_09060.1_g00001.1, Sme2.5_09060.1_g00002.1, Sme2.5_09067.1_g00001.1, Sme2.5_09072.1_g00004.1, Sme2.5_09072.1_g00008.1, Sme2.5_09074.1_g00002.1, Sme2.5_09079.1_g00001.1, Sme2.5_09081.1_g00003.1, Sme2.5_09086.1_g00002.1, Sme2.5_09093.1_g00001.1, Sme2.5_09102.1_g00001.1, Sme2.5_09102.1_g00002.1, Sme2.5_09102.1_g00006.1, Sme2.5_09102.1_g00009.1,
Sme2.5_09103.1_g00004.1, Sme2.5_09103.1_g00008.1, Sme2.5_09104.1_g00004.1, Sme2.5_09109.1_g00004.1, Sme2.5_09112.1_g00002.1, Sme2.5_09118.1_g00001.1, Sme2.5_09126.1_g00001.1, Sme2.5_09128.1_g00001.1, Sme2.5_09128.1_g00003.1, Sme2.5_09133.1_g00003.1, Sme2.5_09141.1_g00001.1, Sme2.5_09144.1_g00002.1, Sme2.5_09145.1_g00002.1, Sme2.5_09146.1_g00005.1, Sme2.5_09147.1_g00001.1, Sme2.5_09147.1_g00002.1, Sme2.5_09166.1_g00003.1, Sme2.5_09168.1_g00002.1, Sme2.5_09172.1_g00003.1, Sme2.5_09178.1_g00003.1, Sme2.5_09199.1_g00001.1, Sme2.5_09202.1_g00001.1, Sme2.5_09211.1_g00001.1, Sme2.5_09212.1_g00001.1, Sme2.5_09212.1_g00002.1,
Sme2.5_09213.1_g00003.1, Sme2.5_09220.1_g00002.1, Sme2.5_09222.1_g00002.1, Sme2.5_09222.1_g00003.1, Sme2.5_09239.1_g00004.1, Sme2.5_09242.1_g00002.1, Sme2.5_09243.1_g00002.1, Sme2.5_09246.1_g00001.1, Sme2.5_09247.1_g00002.1, Sme2.5_09264.1_g00002.1, Sme2.5_09269.1_g00002.1, Sme2.5_09282.1_g00003.1, Sme2.5_09284.1_g00003.1, Sme2.5_09285.1_g00002.1, Sme2.5_09288.1_g00004.1, Sme2.5_09295.1_g00002.1, Sme2.5_09299.1_g00002.1, Sme2.5_09306.1_g00002.1, Sme2.5_09308.1_g00004.1, Sme2.5_09310.1_g00002.1, Sme2.5_09316.1_g00001.1, Sme2.5_09326.1_g00003.1, Sme2.5_09329.1_g00001.1, Sme2.5_09336.1_g00004.1, Sme2.5_09337.1_g00002.1,
Sme2.5_09338.1_g00001.1, Sme2.5_09348.1_g00002.1, Sme2.5_09355.1_g00001.1, Sme2.5_09361.1_g00001.1, Sme2.5_09370.1_g00001.1, Sme2.5_09385.1_g00001.1, Sme2.5_09386.1_g00003.1, Sme2.5_09398.1_g00001.1, Sme2.5_09398.1_g00002.1, Sme2.5_09416.1_g00004.1, Sme2.5_09433.1_g00001.1, Sme2.5_09434.1_g00003.1, Sme2.5_09436.1_g00001.1, Sme2.5_09436.1_g00002.1, Sme2.5_09437.1_g00002.1, Sme2.5_09440.1_g00001.1, Sme2.5_09444.1_g00002.1, Sme2.5_09446.1_g00002.1, Sme2.5_09451.1_g00003.1, Sme2.5_09454.1_g00001.1, Sme2.5_09454.1_g00004.1, Sme2.5_09454.1_g00006.1, Sme2.5_09466.1_g00002.1, Sme2.5_09477.1_g00002.1, Sme2.5_09491.1_g00002.1,
Sme2.5_09492.1_g00001.1, Sme2.5_09497.1_g00002.1, Sme2.5_09498.1_g00001.1, Sme2.5_09499.1_g00005.1, Sme2.5_09525.1_g00003.1, Sme2.5_09534.1_g00002.1, Sme2.5_09536.1_g00003.1, Sme2.5_09564.1_g00002.1, Sme2.5_09573.1_g00002.1, Sme2.5_09576.1_g00003.1, Sme2.5_09577.1_g00003.1, Sme2.5_09577.1_g00004.1, Sme2.5_09583.1_g00003.1, Sme2.5_09590.1_g00002.1, Sme2.5_09590.1_g00003.1, Sme2.5_09591.1_g00002.1, Sme2.5_09593.1_g00002.1, Sme2.5_09608.1_g00001.1, Sme2.5_09608.1_g00002.1, Sme2.5_09610.1_g00001.1, Sme2.5_09611.1_g00001.1, Sme2.5_09613.1_g00002.1, Sme2.5_09614.1_g00002.1, Sme2.5_09614.1_g00003.1, Sme2.5_09615.1_g00001.1,
Sme2.5_09633.1_g00001.1, Sme2.5_09639.1_g00002.1, Sme2.5_09640.1_g00003.1, Sme2.5_09648.1_g00003.1, Sme2.5_09649.1_g00001.1, Sme2.5_09652.1_g00001.1, Sme2.5_09656.1_g00002.1, Sme2.5_09662.1_g00008.1, Sme2.5_09663.1_g00001.1, Sme2.5_09675.1_g00001.1, Sme2.5_09680.1_g00001.1, Sme2.5_09687.1_g00002.1, Sme2.5_09702.1_g00002.1, Sme2.5_09703.1_g00004.1, Sme2.5_09703.1_g00005.1, Sme2.5_09709.1_g00004.1, Sme2.5_09716.1_g00002.1, Sme2.5_09720.1_g00001.1, Sme2.5_09727.1_g00002.1, Sme2.5_09733.1_g00002.1, Sme2.5_09736.1_g00002.1, Sme2.5_09737.1_g00001.1, Sme2.5_09737.1_g00003.1, Sme2.5_09742.1_g00001.1, Sme2.5_09744.1_g00003.1,
Sme2.5_09746.1_g00001.1, Sme2.5_09750.1_g00001.1, Sme2.5_09754.1_g00002.1, Sme2.5_09757.1_g00003.1, Sme2.5_09757.1_g00004.1, Sme2.5_09764.1_g00003.1, Sme2.5_09768.1_g00002.1, Sme2.5_09780.1_g00002.1, Sme2.5_09783.1_g00002.1, Sme2.5_09788.1_g00005.1, Sme2.5_09790.1_g00005.1, Sme2.5_09807.1_g00001.1, Sme2.5_09807.1_g00003.1, Sme2.5_09807.1_g00005.1, Sme2.5_09810.1_g00005.1, Sme2.5_09813.1_g00002.1, Sme2.5_09813.1_g00003.1, Sme2.5_09822.1_g00001.1, Sme2.5_09825.1_g00001.1, Sme2.5_09826.1_g00002.1, Sme2.5_09828.1_g00001.1, Sme2.5_09833.1_g00002.1, Sme2.5_09833.1_g00004.1, Sme2.5_09837.1_g00002.1, Sme2.5_09843.1_g00002.1

Regulon: Sme2.5_01191.1_g00008.1 targets
